Membrane Lipid Metabolism in Treponema saccharophilum DSM 2985
Subsystem of EMBL GEMs Treponema saccharophilum DSM 2985, a genome-scale metabolic model of Treponema saccharophilum DSM 2985. It holds 30 reactions and 4 genes.
The model file names no subsystems; reactions are grouped by the subsystem or pathway that their identifiers have in BiGG, VMH, KEGG or MetaCyc, so a group may be only a fragment of its pathway.

1. Acyl-CoA dehydrogenase (tetradecanoyl-CoA) (ACOAD6f), EC 1.3.99.3
   FAD + Tetradecanoyl-CoA (n-C14:0CoA) <-> FADH2 + Trans-Tetradec-2-enoyl-CoA  (cytosol)

2. 3-cis-2-trans-enoyl-CoA isomerase (CTECOAI6), EC 5.3.3.8
   Tetradecenoyl-CoA (n-C14:1CoA) <-> Trans-Tetradec-2-enoyl-CoA  (cytosol)
   Genes: WP_002702655.1

3. 3-hydroxyacyl-CoA dehydratase (3-hydroxytetradecanoyl-CoA) (ECOAH6), EC 4.2.1.74
   (S)-3-Hydroxytetradecanoyl-CoA <-> H2O + Trans-Tetradec-2-enoyl-CoA  (cytosol)

4. 3-cis-2-trans-enoyl-CoA isomerase (CTECOAI8), EC 5.3.3.8
   Octadecenoyl-CoA (n-C18:1CoA) <-> Trans-Octadec-2-enoyl-CoA  (cytosol)
   Genes: WP_002702655.1

5. 3-hydroxyacyl-CoA dehydratase (3-hydroxyoctadecanoyl-CoA) (ECOAH8), EC 4.2.1.134
   (S)-3-Hydroxyoctadecanoyl-CoA <-> H2O + Trans-Octadec-2-enoyl-CoA  (cytosol)

6. 3-hydroxyacyl-CoA dehydratase (3-hydroxyhexadecanoyl-CoA) (ECOAH7), EC 4.2.1.74
   (S)-3-Hydroxyhexadecanoyl-CoA <-> H2O + Trans-Hexadec-2-enoyl-CoA  (cytosol)

7. Acyl-CoA dehydrogenase (hexadecanoyl-CoA) (ACOAD7f), EC 1.3.99.3
   FAD + Palmitoyl-CoA (n-C16:0CoA) <-> FADH2 + Trans-Hexadec-2-enoyl-CoA  (cytosol)

8. 3-hydroxyacyl-CoA dehydrogenase (3-oxotetradecanoyl-CoA) (HACD6i), EC 1.1.1.35
   (S)-3-Hydroxytetradecanoyl-CoA + NAD+ -> 3-Oxotetradecanoyl-CoA + H+ + NADH  (cytosol)
   Genes: WP_002702655.1

9. 3-hydroxyacyl-CoA dehydrogenase (3-oxohexadecanoyl-CoA) (HACD7i), EC 1.1.1.35
   (S)-3-Hydroxyhexadecanoyl-CoA + NAD+ -> 3-Oxohexadecanoyl-CoA + H+ + NADH  (cytosol)
   Genes: WP_002702655.1

10. Acetyl-CoA C-acyltransferase (tetradecanoyl-CoA) (r) (ACACT7r), EC 2.3.1.9
   Acetyl-CoA + Tetradecanoyl-CoA (n-C14:0CoA) <-> 3-Oxohexadecanoyl-CoA + CoA  (cytosol)

11. 3-hydroxyacyl-CoA dehydrogenase (3-oxooctadecanoyl-CoA) (HACD8i), EC 1.1.1.35
   (S)-3-Hydroxyoctadecanoyl-CoA + NAD+ -> 3-Oxooctadecanoyl-CoA + H+ + NADH  (cytosol)
   Genes: WP_002702655.1

12. Acetyl-CoA acyltransferase (hexadecanoyl-CoA), (r) (ACACT8r)
   3-Oxooctadecanoyl-CoA + CoA <-> Acetyl-CoA + Palmitoyl-CoA (n-C16:0CoA)  (cytosol)

13. Acetyl-CoA carboxylase (ACCOAC), EC 6.4.1.2
   Acetyl-CoA + ATP + Bicarbonate -> ADP + H+ + Malonyl-CoA + Phosphate  (cytosol)

14. Malonyl-CoA-ACP transacylase (MCOATA), EC 2.3.1.86
   Acyl carrier protein + Malonyl-CoA <-> CoA + Malonyl-[acyl-carrier protein]  (cytosol)

15. Beta-ketoacyl-ACP synthase (KAS14), EC 2.3.1.86
   Acetyl-ACP + H+ + Malonyl-[acyl-carrier protein] -> Acyl carrier protein + Acetoacetyl-ACP + CO2  (cytosol)
   Genes: WP_002705696.1 or WP_002705881.1

16. Acetyl-CoA ACP transacylase (ACOATA), EC 2.3.1.86
   Acyl carrier protein + Acetyl-CoA <-> Acetyl-ACP + CoA  (cytosol)
   Genes: WP_002705881.1

17. Beta-ketoacyl-ACP synthase (2) (KAS15), EC 2.3.1.180
   Acetyl-CoA + H+ + Malonyl-[acyl-carrier protein] -> Acetoacetyl-ACP + CO2 + CoA  (cytosol)
   Genes: WP_002705881.1

18. Malonyl-ACP decarboxylase (MACPD), EC 4.1.1.87
   H+ + Malonyl-[acyl-carrier protein] -> Acetyl-ACP + CO2  (cytosol)
   Genes: WP_002705881.1

19. CDP-Diacylglycerol pyrophostatase (Ecoli) (CDAPPA_EC)
   H2O + 0.02 CDPdiacylglycerol (E coli) -> CMP + 2 H+ + 0.02 Phosphatidate (E.coli)  (cytosol)

20. CDP-Diacylglycerol synthetase (Ecoli) (DASYN_EC)
   CTP + H+ + 0.02 Phosphatidate (E.coli) <-> Diphosphate + 0.02 CDPdiacylglycerol (E coli)  (cytosol)
   Genes: WP_002705384.1

21. 3-hydroxyacyl-CoA dehydrogenase (acetoacetyl-CoA) (HACD1), EC 1.1.1.35
   Acetoacetyl-CoA + H+ + NADH <-> (S)-3-Hydroxybutanoyl-CoA + NAD+  (cytosol)

22. 3-hydroxyacyl-CoA dehydrogenase (acetoacetyl-CoA) (HACD1i), EC 1.1.1.35
   (S)-3-Hydroxybutanoyl-CoA + NAD+ -> Acetoacetyl-CoA + H+ + NADH  (cytosol)
   Genes: WP_002702655.1

23. 3-hydroxyacyl-CoA dehydrogenase (3-oxohexanoyl-CoA) (HACD2), EC 1.1.1.35
   3-Oxohexanoyl-CoA + H+ + NADH <-> (S)-3-Hydroxyhexanoyl-CoA + NAD+  (cytosol)

24. 3-hydroxyacyl-CoA dehydrogenase (3-oxohexanoyl-CoA) (HACD2i), EC 1.1.1.35
   (S)-3-Hydroxyhexanoyl-CoA + NAD+ -> 3-Oxohexanoyl-CoA + H+ + NADH  (cytosol)
   Genes: WP_002702655.1

25. 3-hydroxyacyl-CoA dehydrogenase (3-oxooctanoyl-CoA) (HACD3), EC 1.1.1.35
   3-Oxooctanoyl-CoA + H+ + NADH <-> (S)-3-Hydroxyoctanoyl-CoA + NAD+  (cytosol)

26. 3-hydroxyacyl-CoA dehydrogenase (3-oxooctanoyl-CoA) (HACD3i), EC 1.1.1.35
   (S)-3-Hydroxyoctanoyl-CoA + NAD+ -> 3-Oxooctanoyl-CoA + H+ + NADH  (cytosol)
   Genes: WP_002702655.1

27. 3-hydroxyacyl-CoA dehydrogenase (3-oxodecanoyl-CoA) (HACD4), EC 1.1.1.35
   3-Oxodecanoyl-CoA + H+ + NADH <-> (S)-3-Hydroxydecanoyl-CoA + NAD+  (cytosol)

28. 3-hydroxyacyl-CoA dehydrogenase (3-oxodecanoyl-CoA) (HACD4i), EC 1.1.1.35
   (S)-3-Hydroxydecanoyl-CoA + NAD+ -> 3-Oxodecanoyl-CoA + H+ + NADH  (cytosol)
   Genes: WP_002702655.1

29. 3-hydroxyacyl-CoA dehydrogenase (3-oxododecanoyl-CoA) (HACD5), EC 1.1.1.35
   3-Oxododecanoyl-CoA + H+ + NADH <-> (S)-3-Hydroxydodecanoyl-CoA + NAD+  (cytosol)

30. 3-hydroxyacyl-CoA dehydrogenase (3-oxododecanoyl-CoA) (HACD5i), EC 1.1.1.35
   (S)-3-Hydroxydodecanoyl-CoA + NAD+ -> 3-Oxododecanoyl-CoA + H+ + NADH  (cytosol)
   Genes: WP_002702655.1